Vitamins and Cofactor Biosynthesis in Dermatophilus congolensis DSM 44180 NBRC 105199
Subsystem of EMBL GEMs Dermatophilus congolensis DSM 44180 NBRC 105199, a genome-scale metabolic model of Dermatophilus congolensis DSM 44180 NBRC 105199. It holds 4 reactions and 4 genes.
The model file names no subsystems; reactions are grouped by the subsystem or pathway that their identifiers have in BiGG, VMH, KEGG or MetaCyc, so a group may be only a fragment of its pathway.

reaction | equation | compartment | EC | gene rule | PMID
Acyl Carrier Protein Synthase | CoA + H2O → 2 H+ + Pantetheine 4'-phosphate + Adenosine 3',5'-bisphosphate | cytosol | 3.6.1.- | WP_084441134.1 | -
2C-methyl-D-erythritol 2,4 cyclodiphosphate dehydratase | 2-C-methyl-D-erythritol 2,4-cyclodiphosphate + H+ + Ferredoxin (reduced form 4:2) → 1-hydroxy-2-methyl-2-(E)-butenyl 4-diphosphate + H2O + Ferredoxin (oxidized form 4:2) | cytosol | - | ispG [WP_028326972_1] | -
5,10-methylenetetrahydrofolate reductase (FADH2) | FADH2 + H+ + 5,10-Methylenetetrahydrofolate → 5-Methyltetrahydrofolate + FAD | cytosol | 1.7.99.5 | CKV89_RS06950 [WP_028327831_1] | -
Phosphopantothenate-cysteine ligase | D-4'-Phosphopantothenate + CTP + L-Cysteine → N-((R)-4-Phosphopantothenoyl)-L-cysteine + CDP + H+ + Phosphate | cytosol | 6.3.2.5 | coaBC [WP_028327957_1] | -